Phosphatidylglycerol biosynthesis in Aleadryas rufinucha

Class: Phospholipid metabolism. Proteins placed by automatic annotation (unreviewed entries).

Sub-pathway: phosphatidylglycerol from CDP-diacylglycerol
Step 1 of 2: CDP-diacylglycerol--glycerol-3-phosphate 1-phosphatidyltransferase (EC 2.7.8.5). Genes: Pgs1 (ALERUF_R14332, A0A7K8HP59)
  a CDP-1,2-diacyl-sn-glycerol + sn-glycerol 3-phosphate = a 1,2-diacyl-sn-glycero-3-phospho-(1'-sn-glycero-3'-phosphate) + CMP + H(+) [RHEA:12593]
